Phosphotransferase system (PTS) - Paraburkholderia ginsengisoli
KEGG pathway pgis02060
Organism: Paraburkholderia ginsengisoli (Prokaryotes > Bacteria > Betaproteobacteria > Paraburkholderia)
Genes are placed on KEGG's reference pathway by orthology. The organism may not use every step.
Class: Environmental Information Processing > Membrane transport

The phosphoenolpyruvate (PEP)-dependent phosphotransferase system (PTS) is a major mechanism used by bacteria for uptake of carbohydrates, particularly hexoses, hexitols, and disaccharides, where the source of energy is from PEP. The PTS consists of two general components, enzyme I (EI) and histidine phosphocarrier protein (HPr), and of membrane-bound sugar specific permeases (enzymes II). Each enzyme II (EII) complex consists of one or two hydrophobic integral membrane domains (domains C and D) and two hydrophilic domains (domains A and B). EII complexes may exist as distinct proteins or as a single multidomain protein. The PTS catalyzes the uptake of carbohydrates and their conversion into their respective phosphoesters during transport. There are four successive phosphoryl transfers in the PTS. Initial autophosphorylation of EI, using PEP as a substrate, is followed by transfer of the phosphoryl group from EI to HPr. EIIA catalyzes the self-phosphoryl transfer from HPr after which the phosphoryl group is transferred to histidine or cysteine residues of EIIB. The sugar is transported through the membrane-bound EIIC and is phosphorylated by the appropriate sugar-specific EIIB.

## Interactions and regulation (reference wiring, genes placed by orthology)
* ptsP activates I6I06_10065 [ptsH] by phosphorylation.
* I6I06_10065 [ptsH] activates I6I06_09900 [nagE] and I6I06_10070 [manXa] by phosphorylation.
* I6I06_10070 [manXa] is linked to D-Mannose 6-phosphate (relation type not given).
* I6I06_09900 [nagE] is linked to N-Acetyl-D-glucosamine 6-phosphate (relation type not given).
* ptsP activates ptsP/I6I06_10065 [ptsH] by phosphorylation.
* D-Mannose is linked to I6I06_10070 [manXa] (relation type not given).
* N-Acetyl-D-glucosamine is linked to I6I06_09900 [nagE] (relation type not given).
* Nitrogen is linked to I6I06_09755 [ptsN] (relation type not given).

## Genes
* ptsP (I6I06_10060): phosphoenolpyruvate--protein phosphotransferase [K08483; EC 2.7.3.9]
* I6I06_10065: HPr family phosphocarrier protein [K02784]
* I6I06_09900: PTS transporter subunit EIIC [K02804; EC 2.7.1.193]
* I6I06_10070: PTS mannose transporter subunit IIA [K02793; EC 2.7.1.191]
* ptsP (I6I06_09905): phosphoenolpyruvate--protein phosphotransferase [K23993; EC 2.7.3.9, 2.7.1.202]
* I6I06_09755: PTS sugar transporter subunit IIA [K02806; EC 2.7.1.-]
